Arginine biosynthesis in Pleurocapsa PCC 7327

Genome GCF_000317025.1 (Cyanobacteriota); 12 of 12 orthologous groups present.

- ArgA, N-acetylglutamate synthase (COG1246; EC 2.3.1.1): PLE7327_RS05625 (WP_254658096.1, 143 aa), PLE7327_RS25645 (WP_254658091.1, 101 aa)
- ArgJ, Glutamate N-acetyltransferase (ornithine transacetylase) (COG1364; EC 2.3.1.1;EC 2.3.1.35): PLE7327_RS05110 (WP_015142798.1, 413 aa)
- ArgB, N-acetylglutamate kinase (COG0548; EC 2.7.2.8): PLE7327_RS21550 (WP_015145878.1, 297 aa)
- ArgC, N-acetyl-gamma-glutamylphosphate reductase (COG0002; EC 1.2.1.38): PLE7327_RS18065 (WP_015145222.1, 352 aa)
- ArgD, Acetylornithine aminotransferase (COG0160; EC 2.6.1.11): PLE7327_RS14510 (WP_015144563.1, 439 aa)
- ArgD, Acetylornithine aminotransferase (COG4992; EC 2.6.1.11;EC 2.6.1.17): PLE7327_RS06345 (WP_015143030.1, 414 aa), PLE7327_RS14040 (WP_254657984.1, 436 aa), PLE7327_RS14050 (WP_015144471.1, 460 aa)
- ArgE, Acetylornithine deacetylase (COG0624; EC 3.5.1.16): PLE7327_RS11220 (WP_217523083.1, 383 aa)
- CarA, Carbamoylphosphate synthase small subunit (COG0505; EC 6.3.5.5): PLE7327_RS14180 (WP_254657985.1, 387 aa)
- CarB, Carbamoylphosphate synthase large subunit (COG0458; EC 6.3.5.5): PLE7327_RS18730 (WP_015145346.1, 1091 aa)
- ArgF, Ornithine carbamoyltransferase (COG0078; EC 2.1.3.3): PLE7327_RS12955 (WP_015144280.1, 308 aa)
- ArgG, Argininosuccinate synthase (COG0137; EC 6.3.4.5): PLE7327_RS11850 (WP_015144071.1, 400 aa)
- ArgH, Argininosuccinate lyase (COG0165; EC 4.3.2.1): PLE7327_RS13005 (WP_015144290.1, 461 aa)
